Organism: Manganibacter manganicus. Proteins placed by automatic annotation (unreviewed entries).

Member: glucose-6-phosphate isomerase (EC 5.3.1.9). Genes: pgi (BFN67_07185, A0A1V8RKS8)
  alpha-D-glucose 6-phosphate = beta-D-fructose 6-phosphate [RHEA:11816]
Member: triose-phosphate isomerase (EC 5.3.1.1). Genes: tpiA (BFN67_03335, A0A1V8RSK8), BFN67_14730 (A0A1V8RTB0)
  D-glyceraldehyde 3-phosphate = dihydroxyacetone phosphate [RHEA:18585]
Member: phosphoenolpyruvate carboxykinase (ATP) (EC 4.1.1.49). Genes: pckA (BFN67_06415, A0A1V8RLX5)
  oxaloacetate + ATP = phosphoenolpyruvate + ADP + CO2 [RHEA:18617]
Member: pyruvate carboxylase (EC 6.4.1.1). Genes: BFN67_21415 (A0A1V8RN46)
  hydrogencarbonate + pyruvate + ATP = oxaloacetate + ADP + phosphate + H(+) [RHEA:20844]

Pathway: gluconeogenesis (carbohydrate biosynthesis) in Manganibacter manganicus.
